A KEGG organism pathway
Organism: Carex rostrata (bottle sedge) (Eukaryotes > Plants > Monocots > Sedge family)
Derived from the reference map by orthology, which does not show that the pathway is active here.
Only part of this genome's gene assignments is listed here.

## Reactions
* 1-Phosphatidyl-D-myo-inositol => (GlcNAc)1 (Ino-P)1. UDP-N-acetyl-D-glucosamine + 1-Phosphatidyl-D-myo-inositol <=> UDP + G00143 (R05916, EC 2.4.1.198). Catalysed by phosphatidylinositol N-acetylglucosaminyltransferase subunit A: SETH2 (144551281).
* (GlcNAc)1 (Ino-P)1 => (GlcN)1 (Ino-P)1. G00143 + H2O <=> G00144 + Acetate (R05917, EC 3.5.1.89). Catalysed by N-acetylglucosaminylphosphatidylinositol deacetylase: 144572558.
* (GlcN)1 (Ino(acyl)-P)1 (Man)3 (EtN)1 (P)1 => (GlcN)1 (Ino(acyl)-P)1 (Man)3 (EtN)2 (P)2. Phosphatidylethanolamine + G00149 <=> 1,2-Diacyl-sn-glycerol + G13044 (R08107, EC 2.7.-.-). Catalysed by GPI ethanolamine phosphate transferase 2/3 subunit F: 144551442.
* (GlcN)1 (Ino(acyl)-P)1 (Man)3 (EtN)2 (P)2 => (GlcN)1 (Ino(acyl)-P)1 (Man)3 (EtN)3 (P)3. Phosphatidylethanolamine + G13044 <=> 1,2-Diacyl-sn-glycerol + G13152 (R12702, EC 2.7.-.-). Catalysed by GPI ethanolamine phosphate transferase 2/3 subunit F: 144551442.
* (GlcN)1 (Ino(acyl)-P)1 (Man)4 (EtN)1 (P)1 + Phosphatidylethanolamine => (GlcN)1 (Ino(acyl)-P)1 (Man)4 (EtN)2 (P)2. Phosphatidylethanolamine + G00140 <=> 1,2-Diacyl-sn-glycerol + G00141 (R05923, EC 2.7.-.-). Catalysed by GPI ethanolamine phosphate transferase 2/3 subunit F: 144551442.
* (GlcN)1 (Ino(acyl)-P)1 (Man)4 (EtN)2 (P)2 + Phosphatidylethanolamine => (GlcN)1 (Ino(acyl)-P)1 (Man)4 (EtN)3 (P)3. Phosphatidylethanolamine + G00141 <=> 1,2-Diacyl-sn-glycerol + G00151 (R05924, EC 2.7.-.-). Catalysed by GPI ethanolamine phosphate transferase 2/3 subunit F: 144551442.
* Cerotoyl-CoA + C22967 => C22968. C22967 + Cerotoyl-CoA <=> C22968 + CoA (R13397). Catalysed by membrane-bound O-acyltransferase GUP1_2: 144552676.

The pathway described above: Glycosylphosphatidylinositol (GPI)-anchor biosynthesis - Carex rostrata (bottle sedge)
KEGG pathway crot00563
Class: Metabolism > Glycan biosynthesis and metabolism

Cell surface proteins can be attached to the cell membrane via the glycolipid structure called glycosylphosphatidylinositol (GPI) anchor. Hundreds of GPI-anchored proteins have been identified in many eukaryotes ranging from protozoa and fungi to mammals. All protein-linked GPI anchors share a common core structure, characterized by the substructure Man (a1-4) GlcN (a1-6) myo-inositol-1P-lipid. Biosynthesis of GPI anchors proceeds in three stages: (i) preassembly of a GPI precursor in the ER membrane, (ii) attachment of the GPI to the C-terminus of a newly synthesized protein in the lumen of the ER, and (iii) lipid remodeling and/or carbohydrate side-chain modifications in the ER and the Golgi. Defects of GPI anchor biosynthesis gene result in a genetic disorder, paroxysmal nocturnal hemoglobinuria.
